Type III secretion system in Methyloradius palustris Zm11

Genome GCF_019703875.1 (Betaproteobacteria); 5 of 37 orthologous groups present.

- FlgN, Flagellar biosynthesis/type III secretory pathway chaperone FlgN (COG3418): ZMTM_RS08875 (WP_221763540.1, 152 aa)
- MltE, Lytic murein transglycosylase or regulatory protein (may contain LysM/invasin domain), includes type III secretion system proteins IagB/IpgF/YsaH (COG0741): ZMTM_RS01975 (WP_221764673.1, 201 aa), ZMTM_RS06375 (WP_221765437.1, 547 aa), ZMTM_RS11205 (WP_221763928.1, 645 aa)
- SctL, Flagellar biosynthesis/Type III secretion system stator protein FliH/YscL/OrgB/HrpE, SctL family (COG1317): ZMTM_RS08995 (WP_221763561.1, 226 aa)
- SctN, Flagellar biosynthesis/Type III secretion system ATPase FliI/YscN/InvC/EscN, SctN family (COG1157): ZMTM_RS08990 (WP_221763560.1, 471 aa)
- SctQ, Flagellar biosynthesis/Type III secretion system protein FliN/YscQ/SpaO/HrcQ, SctQ family (COG1886): ZMTM_RS08965 (WP_221763556.1, 145 aa)
Not found in this genome: LcrH (COG6021), LcrQ (COG6030), SctA (COG6009), SctB (COG6010), SctD (COG6011), SctE (COG5613), SctF (COG6012), SctG (COG3126), SctI (COG6013), SctJ (COG4669), SctK (COG6014), SctO (COG6015), SctP (COG6016), SctR (COG4790), SctS (COG4794), SctT (COG4791), SctU (COG4792), SctV (COG4789), SctW (COG6017), SycN (COG6023), TyeA (COG6024), YlqH (COG2257), YopE (COG6025), YopH (COG5599), YopM (COG4886), YopP (COG6026), YopR (COG6028), YopT (COG6029), YscB (COG6020), YscE (COG6019), YscG (COG6018), YscX (COG6022)
